O-Antigen nucleotide sugar biosynthesis - Comamonas resistens
KEGG pathway crj00541
Organism: Comamonas resistens (Prokaryotes > Bacteria > Betaproteobacteria > Comamonas)
Genes are placed on KEGG's reference pathway by orthology. The organism may not use every step.
Class: Metabolism > Glycan biosynthesis and metabolism

The O-antigen is a repetitive glycan polymer with a repeat unit of two to six sugar residues, and comprises the outermost and immunogenic domain of the lipopolysaccharide (map00540). Most of the sugar residues are derived from nucleotide sugars and the genes for their biosynthesis seem to be well conserved among Gram-negative bacterial species. They include UDP-sugars synthesized from Glc-1P via UDP-Glc or from GlcNAc-1P via UDP-GlcNAc, GDP-sugars synthesized from Fru-6P via GDP-Man, and dTDP-sugars and CDP-sugars synthesized from Glc-1P via dTDP-Glc and CDP-Glc, respectively. CMP-sugars are also synthesized from UDP-GlcNAc. The O-antigen nucleotide sugar biosynthesis genes often form gene clusters with glycosyltransferase genes and other processing genes such as for translocation and polymerization.

dTDP-L-Rha biosynthesis, Glc-1P => dTDP-L-Rha (module M00793, complete in this genome):
1. D-Glucose 1-phosphate => dTDP-glucose. dTTP + D-Glucose 1-phosphate <=> Diphosphate + dTDP-glucose (R02328, EC 2.7.7.24). Catalysed by glucose-1-phosphate thymidylyltransferase: rfbA (QMY55_20890).
2. dTDP-glucose => dTDP-4-oxo-6-deoxy-D-glucose. dTDP-glucose <=> dTDP-4-oxo-6-deoxy-D-glucose + H2O (R06513, EC 4.2.1.46). Catalysed by dTDP-glucose 4,6-dehydratase: rfbB (QMY55_20900).
3. dTDP-4-oxo-6-deoxy-D-glucose <=> dTDP-4-dehydro-beta-L-rhamnose (R06514, EC 5.1.3.13). Catalysed by dTDP-4-dehydrorhamnose 3,5-epimerase: rfbC (QMY55_20885).
4. dTDP-4-dehydro-beta-L-rhamnose => dTDP-L-rhamnose. dTDP-L-rhamnose + NADP+ <=> dTDP-4-dehydro-beta-L-rhamnose + NADPH + H+ (R02777, EC 1.1.1.133). Catalysed by dTDP-4-dehydrorhamnose reductase: rfbD (QMY55_20895).

Further reactions:
* UDP-glucose => UDP-glucuronate. UDP-glucose + H2O + 2 NAD+ <=> UDP-glucuronate + 2 NADH + 2 H+ (R00286, EC 1.1.1.22). Catalysed by UDPglucose 6-dehydrogenase: QMY55_00500.
* CDP-4-dehydro-6-deoxy-D-glucose => CDP-4-dehydro-3,6-dideoxy-D-glucose. CDP-4-dehydro-3,6-dideoxy-D-glucose + NAD+ + H2O <=> CDP-4-dehydro-6-deoxy-D-glucose + NADH + H+ (R03391, EC 1.17.1.1). Catalysed by CDP-4-dehydro-6-deoxyglucose reductase, E3: QMY55_17825.
* CDP-4-dehydro-6-deoxy-D-glucose => CDP-4-dehydro-3,6-dideoxy-D-glucose. CDP-4-dehydro-3,6-dideoxy-D-glucose + NADP+ + H2O <=> CDP-4-dehydro-6-deoxy-D-glucose + NADPH + H+ (R03392, EC 1.17.1.1). Catalysed by CDP-4-dehydro-6-deoxyglucose reductase, E3: QMY55_17825.
* UDP-N-acetyl-alpha-D-glucosamine <=> UDP-N-acetyl-D-mannosamine (R00420, EC 5.1.3.14). Catalysed by UDP-N-acetylglucosamine 2-epimerase (non-hydrolysing): wecB (QMY55_20825).
* D-Glucose 1-phosphate <=> UDP-glucose. UTP + D-Glucose 1-phosphate <=> Diphosphate + UDP-glucose (R00289, EC 2.7.7.9). Catalysed by UTP--glucose-1-phosphate uridylyltransferase: galU (QMY55_17660).
* N-Acetyl-alpha-D-glucosamine 1-phosphate => UDP-N-acetyl-alpha-D-glucosamine. UTP + N-Acetyl-alpha-D-glucosamine 1-phosphate <=> Diphosphate + UDP-N-acetyl-alpha-D-glucosamine (R00416, EC 2.7.7.23). Catalysed by bifunctional UDP-N-acetylglucosamine pyrophosphorylase / glucosamine-1-phosphate N-acetyltransferase: glmU (QMY55_03020).

Other genes on the map:
* QMY55_17275: SDR family oxidoreductase [K01784; EC 5.1.3.2]
* galE (QMY55_20915): UDP-glucose 4-epimerase GalE [K01784; EC 5.1.3.2]
* QMY55_00505: NAD-dependent epimerase [K08679; EC 5.1.3.6]
* QMY55_11745: phosphomannomutase/phosphoglucomutase [K01840; EC 5.4.2.8]

Compounds on the reference map, across all species:
UDP-glucose; UDP-N-acetyl-alpha-D-glucosamine; UDP-alpha-D-galactose; D-Fructose 6-phosphate; GDP-mannose; D-Glucose 1-phosphate; CMP-N-acetylneuraminate; UDP-glucuronate; UDP-N-acetyl-D-galactosamine; N-Acetylneuraminate; D-Mannose 6-phosphate; GDP-L-fucose; CDP-glucose; UDP-D-galacturonate; D-Mannose 1-phosphate; N-Acetyl-D-mannosamine; dTDP-4-dehydro-beta-L-rhamnose; dTDP-glucose; UDP-N-acetyl-D-mannosamine; CDP-4-dehydro-6-deoxy-D-glucose; GDP-4-dehydro-6-deoxy-D-mannose; CDP-abequose; UDP-L-iduronate; GDP-6-deoxy-D-talose; GDP-6-deoxy-D-mannose; dTDP-6-deoxy-beta-L-talose; dTDP-L-rhamnose; CDP-3,6-dideoxy-D-glucose; CDP-3,6-dideoxy-D-mannose; UDP-alpha-D-galactofuranose; dTDP-4-amino-4,6-dideoxy-D-glucose; CDP-4-dehydro-3,6-dideoxy-D-glucose; dTDP-4-amino-4,6-dideoxy-D-galactose; N-Acetyl-alpha-D-glucosamine 1-phosphate; UDP-N-acetyl-2-amino-2-deoxy-D-glucuronate; UDP-2-acetamido-4-dehydro-2,6-dideoxyglucose; UDP-2-acetamido-4-amino-2,4,6-trideoxy-alpha-D-glucose; dTDP-4-acetamido-4,6-dideoxy-D-glucose; UDP-N-acetyl-D-mannosaminouronate; dTDP-D-fucose; dTDP-4-oxo-6-deoxy-D-glucose; dTDP-3-oxo-6-deoxy-D-glucose; dTDP-3-amino-3,6-dideoxy-D-glucose; UDP-N-acetyl-D-galactosaminuronic acid; CDP-4-dehydro-3,6-dideoxy-D-glucose epimer; CDP-ascarylose; UDP-2,3-diacetamido-2,3-dideoxy-alpha-D-glucuronate; UDP-2,3-diacetamido-2,3-dideoxy-alpha-D-mannuronate; UDP-2-acetamido-2,6-dideoxy-beta-L-arabino-hexos-4-ulose; dTDP-3-amino-3,6-dideoxy-alpha-D-galactopyranose; dTDP-3-dehydro-6-deoxy-alpha-D-galactopyranose; UDP-4-amino-4,6-dideoxy-N-acetyl-beta-L-altrosamine; UDP-2,4-bis(acetamido)-2,4,6-trideoxy-beta-L-altropyranose; 2,4-Bis(acetamido)-2,4,6-trideoxy-beta-L-altropyranose; Pseudaminic acid; CMP-pseudaminic acid; dTDP-3-acetamido-3,6-dideoxy-alpha-D-galactopyranose; UDP-2-acetamido-3-amino-2,3-dideoxy-alpha-D-glucuronate; UDP-2-acetamido-2-deoxy-alpha-D-ribo-hex-3-uluronate; dTDP-4-acetamido-4,6-dideoxy-alpha-D-galactose; GDP-4-dehydro-3,6-dideoxy-alpha-D-mannose; GDP-beta-L-colitose; GDP-4-amino-4,6-dideoxy-alpha-D-mannose; GDP-4-acetamido-4,6-dideoxy-alpha-D-mannose; dTDP-alpha-D-fucofuranose; UDP-2-acetamido-2,6-dideoxy-beta-L-talose; UDP-2-acetamido-2,6-dideoxy-beta-L-lyxo-4-hexulose; UDP-N-acetyl-beta-L-fucosamine; UDP-2-acetamido-2-deoxy-alpha-D-galacturonamide; UDP-2,3-dideoxy-2-acetamido-3-acetamidino-alpha-D-mannuronic acid; UDP-2-acetamido-4-(D-alanylamino)-2,4,6-trideoxy-alpha-D-glucopyranose; UDP-2-acetamido-4-(D-alanylamino)-2,4,6-trideoxy-alpha-D-mannopyranose; 2-Acetamido-4-(D-alanylamino)-2,4,6-trideoxy-D-mannopyranose; 5-N-Acetyl-7-N-(D-alanyl)-legionaminic acid; CMP-5-N-acetyl-7-N-(D-alanyl)-legionaminic acid; UDP-2,4-diacetamido-2,4,6-trideoxy-beta-L-idose; UDP-2,4-diacetamido-2,4,6-trideoxy-beta-L-gulose; 2,4-Diacetamido-2,4,6-trideoxy-beta-L-gulose; 5,7-Diacetamido-3,5,7,9-tetradeoxy-L-glycero-D-galacto-non-2-ulosonic acid; CMP-5,7-diacetamido-3,5,7,9-tetradeoxy-L-glycero-D-galacto-non-2-ulosonic acid; dTDP-3-acetamido-3,6-dideoxy-alpha-D-glucose; UDP-2-acetamido-2,6-dideoxy-beta-L-mannose; UDP-2-acetamido-2,6-dideoxy-beta-L-glucose; UDP-2-acetamido-2,6-dideoxy-alpha-D-galactose; UDP-2-acetamido-2,6-dideoxy-alpha-D-glucose; UDP-2,6-dideoxy-2-acetamidino-beta-L-galactose; UDP-4-amino-4,6-dideoxy-N-acetyl-beta-L-idosamine; GDP-N-formyl-alpha-D-perosamine; UDP-2-acetamido-4-amino-2,4,6-trideoxy-D-galactose; UDP-2-acetamido-2-deoxy-L-altruronic acid

Modules complete in this genome:
* CMP-KDO biosynthesis, ribulose-5P => CMP-KDO (M00063)
* dTDP-L-Rha biosynthesis, Glc-1P => dTDP-L-Rha (M00793)

Related pathways:
* Amino sugar and nucleotide sugar metabolism
